A KEGG organism pathway
Organism: Marinobacter salinus (Prokaryotes > Bacteria > other Gammaproteobacteria > Marinobacter)
The steps and any description are KEGG's general ones. This genome's genes are matched to them by orthology.

[Reaction sequence 1 (genes listed for only part of it)]
1) Acetyl-CoA + Oxaloacetate <=> Citrate. Citrate + CoA <=> Acetyl-CoA + H2O + Oxaloacetate (R00351, EC 2.3.3.1). Catalysed by citrate synthase: BKP64_06740.
2) Citrate <=> cis-Aconitate. Citrate <=> cis-Aconitate + H2O (R01325, EC 4.2.1.3). Catalysed by aconitate hydratase: BKP64_16555; aconitate hydratase 2 / 2-methylisocitrate dehydratase: BKP64_03415.
3) cis-Aconitate <=> Isocitrate. Isocitrate <=> cis-Aconitate + H2O (R01900, EC 4.2.1.3). Catalysed by aconitate hydratase: BKP64_16555; aconitate hydratase 2 / 2-methylisocitrate dehydratase: BKP64_03415.
4) Isocitrate => Glyoxylate. Isocitrate <=> Succinate + Glyoxylate (R00479, EC 4.1.3.1). Catalysed by isocitrate/methylisocitrate lyase: BKP64_17515.
5) Acetyl-CoA + Glyoxylate <=> (S)-Malate. (S)-Malate + CoA <=> Acetyl-CoA + H2O + Glyoxylate (R00472, EC 2.3.3.9). Catalysed by malate synthase: BKP64_03515.
6) (S)-Malate <=> Oxaloacetate. Reaction R00342. No gene is listed for this step.

[Further reactions]
  Acetyl-CoA => Acetoacetyl-CoA. 2 Acetyl-CoA <=> CoA + Acetoacetyl-CoA (R00238, EC 2.3.1.9). Catalysed by acetyl-CoA C-acetyltransferase: BKP64_14225, BKP64_18760, BKP64_02305, BKP64_02700, BKP64_15910, BKP64_09235, BKP64_08300.
  Acetoacetyl-CoA => (R)-3-Hydroxybutanoyl-CoA. (R)-3-Hydroxybutanoyl-CoA + NADP+ <=> Acetoacetyl-CoA + NADPH + H+ (R01977, EC 1.1.1.36). Catalysed by acetoacetyl-CoA reductase: BKP64_00855.
  (R)-3-Hydroxybutanoyl-CoA => Crotonoyl-CoA. (R)-3-Hydroxybutanoyl-CoA <=> Crotonoyl-CoA + H2O (R03027, EC 4.2.1.55). Catalysed by 3-hydroxybutyryl-CoA dehydratase: BKP64_04820.
  2-Phosphoglycolate => Glycolate. 2-Phosphoglycolate + H2O <=> Glycolate + Orthophosphate (R01334, EC 3.1.3.18). Catalysed by phosphoglycolate phosphatase: BKP64_18940, BKP64_03330, BKP64_17265.
  Glycolate + Oxygen <=> Glyoxylate + Hydrogen peroxide (R00475, EC 1.1.3.15). Catalysed by glycolate dehydrogenase FAD-linked subunit: BKP64_18620; glycolate dehydrogenase FAD-binding subunit: BKP64_18625; glycolate dehydrogenase iron-sulfur subunit: BKP64_18630.
  Glyoxylate + L-Glutamate => 2-Oxoglutarate + Glycine. Glycine + 2-Oxoglutarate <=> Glyoxylate + L-Glutamate (R00372, EC 2.6.1.44). Catalysed by alanine-glyoxylate transaminase / serine-glyoxylate transaminase / serine-pyruvate transaminase: BKP64_01010.
  Glyoxylate => Glycine. L-Alanine + Glyoxylate <=> Pyruvate + Glycine (R00369, EC 2.6.1.44). Catalysed by alanine-glyoxylate transaminase / serine-glyoxylate transaminase / serine-pyruvate transaminase: BKP64_01010.
  Glycine => L-Serine. 5,10-Methylenetetrahydrofolate + Glycine + H2O <=> Tetrahydrofolate + L-Serine (R00945, EC 2.1.2.1). Catalysed by glycine hydroxymethyltransferase: glyA (BKP64_11895).
  L-Serine + Glyoxylate <=> Hydroxypyruvate + Glycine (R00588, EC 2.6.1.45). Catalysed by alanine-glyoxylate transaminase / serine-glyoxylate transaminase / serine-pyruvate transaminase: BKP64_01010.
  Hydroxypyruvate => D-Glycerate. D-Glycerate + NAD+ <=> Hydroxypyruvate + NADH + H+ (R01388, EC 1.1.1.29, 1.1.1.81). Catalysed by glycerate dehydrogenase: BKP64_00195; glyoxylate/hydroxypyruvate reductase: BKP64_14240.
  Hydroxypyruvate => D-Glycerate. D-Glycerate + NADP+ <=> Hydroxypyruvate + NADPH + H+ (R01392, EC 1.1.1.79, 1.1.1.81). Catalysed by glyoxylate/hydroxypyruvate reductase: BKP64_14240.
  D-Glycerate => 3-Phospho-D-glycerate. ATP + D-Glycerate <=> ADP + 3-Phospho-D-glycerate (R01514, EC 2.7.1.31). Catalysed by D-glycerate 3-kinase: BKP64_08685.
  Glycine => Ammonia. Glycine + Tetrahydrofolate + NAD+ <=> 5,10-Methylenetetrahydrofolate + Ammonia + CO2 + NADH + H+ (R01221, EC 1.4.1.27). Catalysed by dihydrolipoyl dehydrogenase: BKP64_06705, BKP64_17425; glycine cleavage system H protein: BKP64_12040.
  L-Aspartate + Glyoxylate => Glycine + Oxaloacetate. Glycine + Oxaloacetate <=> Glyoxylate + L-Aspartate (R00373, EC 2.6.1.35). Catalysed by glycine---oxaloacetate transaminase: BKP64_01010.
  Formate <=> CO2. Formate + NAD+ <=> H+ + CO2 + NADH (R00519, EC 1.17.1.9). Catalysed by formate dehydrogenase major subunit: BKP64_13455, BKP64_06305; formate dehydrogenase iron-sulfur subunit: BKP64_13460; formate dehydrogenase subunit gamma: BKP64_13465; formate dehydrogenase beta subunit: BKP64_06310.
  Glycolate <=> Glyoxylate. Glycolate + NADP+ <=> Glyoxylate + NADPH + H+ (R00465, EC 1.1.1.79). Catalysed by glyoxylate/hydroxypyruvate reductase: BKP64_14240.
  Glycolate => Glyoxylate. Glycolate + Acceptor <=> Glyoxylate + Reduced acceptor (R00476, EC 1.1.99.14). Catalysed by glycolate dehydrogenase FAD-linked subunit: BKP64_18620; glycolate dehydrogenase FAD-binding subunit: BKP64_18625; glycolate dehydrogenase iron-sulfur subunit: BKP64_18630.
  Glycolate <=> Glyoxylate. Glycolate + NAD+ <=> Glyoxylate + NADH + H+ (R00717, EC 1.1.1.29). Catalysed by glycerate dehydrogenase: BKP64_00195.
  L-Glutamate => L-Glutamine. ATP + L-Glutamate + Ammonia <=> ADP + Orthophosphate + L-Glutamine (R00253, EC 6.3.1.2). Catalysed by glutamine synthetase: BKP64_17885, BKP64_09485, BKP64_12200.
  Hydroxypyruvate <=> 2-Hydroxy-3-oxopropanoate (R01394, EC 5.3.1.22). Catalysed by hydroxypyruvate isomerase: BKP64_16390.
  D-Glycerate <=> 2-Hydroxy-3-oxopropanoate. D-Glycerate + NAD+ <=> 2-Hydroxy-3-oxopropanoate + NADH + H+ (R01745, EC 1.1.1.60). Catalysed by 2-hydroxy-3-oxopropionate reductase: BKP64_16385.
  D-Glycerate <=> 2-Hydroxy-3-oxopropanoate. D-Glycerate + NADP+ <=> 2-Hydroxy-3-oxopropanoate + NADPH + H+ (R01747, EC 1.1.1.60). Catalysed by 2-hydroxy-3-oxopropionate reductase: BKP64_16385.
  Acetate => Acetyl-CoA. ATP + Acetate + CoA <=> AMP + Diphosphate + Acetyl-CoA (R00235, EC 6.2.1.1). Catalysed by acetyl-CoA synthetase: BKP64_10150.
  4-Hydroxy-2-oxoglutarate <=> Pyruvate + Glyoxylate (R00470, EC 4.1.3.42). Catalysed by 2-dehydro-3-deoxyphosphogluconate aldolase / (4S)-4-hydroxy-2-oxoglutarate aldolase: BKP64_03590.
  N-Formylderivatives => Formate. Formamide + H2O <=> Formate + Ammonia (R00524, EC 3.5.1.49). Catalysed by formamidase: BKP64_15505.
  N-Formylderivatives => Formate. 10-Formyltetrahydrofolate + H2O <=> Formate + Tetrahydrofolate (R00944, EC 3.5.1.10). Catalysed by formyltetrahydrofolate deformylase: BKP64_07455.
  meso-Tartaric acid <=> 2-Hydroxy-3-oxosuccinate. meso-Tartaric acid + NAD+ <=> 2-Hydroxy-3-oxosuccinate + NADH + H+ (R02545, EC 1.1.1.93). Catalysed by tartrate dehydrogenase/decarboxylase / D-malate dehydrogenase: BKP64_10120.
  (R,R)-Tartaric acid <=> 2-Hydroxy-3-oxosuccinate. (R,R)-Tartaric acid + NAD+ <=> 2-Hydroxy-3-oxosuccinate + NADH + H+ (R06180, EC 1.1.1.93). Catalysed by tartrate dehydrogenase/decarboxylase / D-malate dehydrogenase: BKP64_10120.

This pathway is Glyoxylate and dicarboxylate metabolism - Marinobacter salinus.
KEGG pathway msq00630
Class: Metabolism > Carbohydrate metabolism
